Menaquinone biosynthesis in Staphylococcus haemolyticus JCSC1435

Genome GCF_000009865.1 (Bacilli); 8 of 12 orthologous groups present.

- MenF, Isochorismate synthase (COG1169; EC 5.4.4.2): SH_RS09345 (WP_011276190.1, 455 aa)
  chorismate = isochorismate
- MenD, 2-succinyl-5-enolpyruvyl-6-hydroxy-3-cyclohexene-1-carboxylate synthase (COG1165; EC 2.2.1.9): SH_RS09340 (WP_011276189.1, 556 aa)
  isochorismate + 2-oxoglutarate + H(+) = 5-enolpyruvoyl-6-hydroxy-2-succinyl-cyclohex-3-ene-1-carboxylate + CO2
- MenH, 2-succinyl-6-hydroxy-2,4-cyclohexadiene-1-carboxylate synthase (COG0596; EC 4.2.99.20): SH_RS02635 (WP_011274896.1, 291 aa), SH_RS09335 (WP_011276188.1, 267 aa), SH_RS11055 (WP_011276541.1, 269 aa), SH_RS11070 (WP_011276544.1, 264 aa)
  5-enolpyruvoyl-6-hydroxy-2-succinyl-cyclohex-3-ene-1-carboxylate = (1R,6R)-6-hydroxy-2-succinyl-cyclohexa-2,4-diene-1-carboxylate + pyruvate
- MenE/FadK, O-succinylbenzoic acid-CoA ligase (COG0318; EC 6.2.1.26): SH_RS05540 (WP_011275433.1, 464 aa), SH_RS11670 (WP_011276673.1, 461 aa)
  2-succinylbenzoate + ATP + CoA = 2-succinylbenzoyl-CoA + AMP + diphosphate
- MenB, 1,4-dihydroxy-2-naphthoyl-CoA synthase (COG0447; EC 4.1.3.36): SH_RS09330 (WP_011276187.1, 272 aa)
  2-succinylbenzoyl-CoA + H(+) = 1,4-dihydroxy-2-naphthoyl-CoA + H2O
- FadM, 1,4-dihydroxy-2-naphthoyl-CoA hydrolase (COG0824; EC 3.1.2.28): SH_RS02410 (WP_011274848.1, 126 aa), SH_RS03305 (WP_011275035.1, 158 aa), SH_RS07570 (WP_011275848.1, 156 aa)
  1,4-dihydroxy-2-naphthoyl-CoA + H2O = 1,4-dihydroxy-2-naphthoate + CoA + H(+)
- MenA, 1,4-dihydroxy-2-naphthoate polyprenyltransferase (COG1575; EC 2.5.1.74): SH_RS09350 (WP_011276191.1, 312 aa)
  an all-trans-polyprenyl diphosphate + 1,4-dihydroxy-2-naphthoate + H(+) = a 2-demethylmenaquinol + CO2 + diphosphate
- MtnN, Futalosine hydrolase (COG0775; EC 3.2.2.26): SH_RS06420 (WP_041615146.1, 228 aa)
  futalosine + H2O = dehypoxanthine futalosine + hypoxanthine
Not found in this genome: MenC (COG1441), MqnA (COG1427), Add (COG1816), MqnD (COG2107)
